Tetrahydrofolate interconversion in Candidatus Chloroploca asiatica

Class: One-carbon metabolism. Proteins placed by automatic annotation (unreviewed entries).

Member: glycine hydroxymethyltransferase (EC 2.1.2.1). Genes: glyA (A9Q02_10820, A0A2H3L148)
  (6R)-5,10-methylene-5,6,7,8-tetrahydrofolate + glycine + H2O = (6S)-5,6,7,8-tetrahydrofolate + L-serine [RHEA:15481]
Member: methenyltetrahydrofolate cyclohydrolase (EC 3.5.4.9); methylenetetrahydrofolate dehydrogenase (NADP(+)) (EC 1.5.1.5). Genes: folD (A9Q02_12045, A0A2H3KPY6)
  (6R)-5,10-methenyltetrahydrofolate + H2O = (6R)-10-formyltetrahydrofolate + H(+) [RHEA:23700]
  (6R)-5,10-methylene-5,6,7,8-tetrahydrofolate + NADP(+) = (6R)-5,10-methenyltetrahydrofolate + NADPH [RHEA:22812]
